A KEGG organism pathway
Organism: Candida albicans (Eukaryotes > Fungi > Ascomycetes > Pichiomycetes)
Genes are placed on KEGG's reference pathway by orthology. The organism may not use every step.

[Reaction sequence 1]
1) L-Glutamate => 4-Aminobutanoate. L-Glutamate <=> 4-Aminobutanoate + CO2 (R00261, EC 4.1.1.15). Catalysed by glutamate decarboxylase: GAD1 (CAALFM_C111660WA), CaO19.5393 (CAALFM_C300640WA).
2) 4-Aminobutanoate <=> Succinate semialdehyde. 4-Aminobutanoate + 2-Oxoglutarate <=> Succinate semialdehyde + L-Glutamate (R01648, EC 2.6.1.19). Catalysed by 4-aminobutyrate aminotransferase / (S)-3-amino-2-methylpropionate transaminase: UGA11 (CAALFM_C203640WA), UGA1 (CAALFM_C204190CA).
3) Succinate semialdehyde => Succinate. Succinate semialdehyde + NAD+ + H2O <=> Succinate + NADH + H+ (R00713, EC 1.2.1.16). Catalysed by succinate-semialdehyde dehydrogenase / glutarate-semialdehyde dehydrogenase: UGA2 (CAALFM_C101810CA), CaO19.345 (CAALFM_C303470WA). Alternatively: Succinate semialdehyde + NADP+ + H2O <=> Succinate + NADPH + H+ (R00714, EC 1.2.1.16, 1.2.1.79). Catalysed by succinate-semialdehyde dehydrogenase / glutarate-semialdehyde dehydrogenase: UGA2, CaO19.345.

[Further reactions]
* Acetyl-CoA <=> Acetoacetyl-CoA. 2 Acetyl-CoA <=> CoA + Acetoacetyl-CoA (R00238, EC 2.3.1.9). Catalysed by acetyl-CoA C-acetyltransferase: ERG10 (CAALFM_C204310WA).
* Acetoacetyl-CoA + Acetyl-CoA => (S)-3-Hydroxy-3-methylglutaryl-CoA. (S)-3-Hydroxy-3-methylglutaryl-CoA + CoA <=> Acetyl-CoA + H2O + Acetoacetyl-CoA (R01978, EC 2.3.3.10). Catalysed by hydroxymethylglutaryl-CoA synthase: ERG13 (CAALFM_CR09160CA).
* Acetoacetate <=> Acetoacetyl-CoA. Succinyl-CoA + Acetoacetate <=> Succinate + Acetoacetyl-CoA (R00410, EC 2.8.3.5). Catalysed by 3-oxoacid CoA-transferase: CaO19.2281 (CAALFM_C207240CA).
* Pyruvate => (S)-2-Acetolactate. (S)-2-Acetolactate + CO2 <=> 2 Pyruvate (R00226, EC 2.2.1.6). Catalysed by acetolactate synthase I/II/III large subunit: ILV2 (CAALFM_C302320WA); acetolactate synthase I/III small subunit: ILV6 (CAALFM_C401370WA).
* (R)-Acetoin <=> (R,R)-Butane-2,3-diol. (R,R)-Butane-2,3-diol + NAD+ <=> (R)-Acetoin + NADH + H+ (R02946, EC 1.1.1.4). Catalysed by (R,R)-butanediol dehydrogenase / meso-butanediol dehydrogenase / diacetyl reductase: IFE1 (CAALFM_C104750WA), IFE2 (CAALFM_CR05340CA).
* Diacetyl => (R)-Acetoin. (R)-Acetoin + NAD+ <=> Diacetyl + NADH + H+ (R02855, EC 1.1.1.303). Catalysed by (R,R)-butanediol dehydrogenase / meso-butanediol dehydrogenase / diacetyl reductase: IFE1, IFE2.
* 2-Oxoglutarate => 2-Hydroxyglutarate. 2-Hydroxyglutarate + FAD <=> 2-Oxoglutarate + FADH2 (R03534, EC 1.1.99.2). Catalysed by 2-hydroxyglutarate dehydrogenase: CaO19.6238 (CAALFM_C106720CA).
* meso-2,3-Butanediol <=> (S)-Acetoin. meso-2,3-Butanediol + NAD+ <=> (S)-Acetoin + NADH + H+ (R10504, EC 1.1.1.-). Catalysed by (R,R)-butanediol dehydrogenase / meso-butanediol dehydrogenase / diacetyl reductase: IFE1, IFE2.

This pathway is Butanoate metabolism - Candida albicans.
KEGG pathway cal00650
Class: Metabolism > Carbohydrate metabolism

[Modules complete in this genome]
* GABA (gamma-Aminobutyrate) shunt (M00027)
